Pathway: Pyruvate metabolism - Paenarthrobacter ureafaciens
KEGG pathway pue00620
Organism: Paenarthrobacter ureafaciens (Prokaryotes > Bacteria > Actinomycetota > Paenarthrobacter)
The steps and any description are KEGG's general ones. This genome's genes are matched to them by orthology.
Class: Metabolism > Carbohydrate metabolism

Pyruvate oxidation, pyruvate => acetyl-CoA (module M00307, complete in this genome):
Step 1: Pyruvate + Thiamin diphosphate => 2-(alpha-Hydroxyethyl)thiamine diphosphate. Pyruvate + Thiamin diphosphate <=> 2-(alpha-Hydroxyethyl)thiamine diphosphate + CO2 (R00014, EC 1.2.4.1). Catalysed by pyruvate dehydrogenase E1 component: FV140_09235, FV140_09995, aceE (FV140_12260), aceE (FV140_17975).
Step 2: 2-(alpha-Hydroxyethyl)thiamine diphosphate + Enzyme N6-(lipoyl)lysine <=> [Dihydrolipoyllysine-residue acetyltransferase] S-acetyldihydrolipoyllysine + Thiamin diphosphate (R03270, EC 1.2.4.1). Catalysed by pyruvate dehydrogenase E1 component: FV140_09235, FV140_09995, aceE.
Step 3: [Dihydrolipoyllysine-residue acetyltransferase] S-acetyldihydrolipoyllysine <=> Acetyl-CoA + Enzyme N6-(dihydrolipoyl)lysine. Acetyl-CoA + Enzyme N6-(dihydrolipoyl)lysine <=> CoA + [Dihydrolipoyllysine-residue acetyltransferase] S-acetyldihydrolipoyllysine (R02569, EC 2.3.1.12). Catalysed by pyruvate dehydrogenase E2 component (dihydrolipoyllysine-residue acetyltransferase): sucB (FV140_08625), FV140_09755.
  Alternative to steps 1-3: Pyruvate => Acetyl-CoA. Pyruvate + CoA + NAD+ <=> Acetyl-CoA + CO2 + NADH + H+ (R00209, EC 1.2.1.104). Catalysed by pyruvate dehydrogenase E1 component: FV140_09235, FV140_09995, aceE; dihydrolipoyl dehydrogenase: lpdA (FV140_01550), lpdA (FV140_08630); pyruvate dehydrogenase E2 component (dihydrolipoyllysine-residue acetyltransferase): sucB, FV140_09755.
Step 4: Enzyme N6-(dihydrolipoyl)lysine <=> Enzyme N6-(lipoyl)lysine. Enzyme N6-(dihydrolipoyl)lysine + NAD+ <=> Enzyme N6-(lipoyl)lysine + NADH + H+ (R07618, EC 1.8.1.4). Catalysed by dihydrolipoyl dehydrogenase: lpdA.

Further reactions:
  Phosphoenolpyruvate => Oxaloacetate. Orthophosphate + Oxaloacetate <=> H2O + Phosphoenolpyruvate + CO2 (R00345, EC 4.1.1.31). Catalysed by phosphoenolpyruvate carboxylase: FV140_03630.
  Acetyl phosphate <=> Acetate. ATP + Acetate <=> ADP + Acetyl phosphate (R00315, EC 2.7.2.1). Catalysed by acetate kinase: FV140_09855.
  Pyruvate <=> Phosphoenolpyruvate. ATP + Pyruvate + H2O <=> AMP + Phosphoenolpyruvate + Orthophosphate (R00199, EC 2.7.9.2). Catalysed by pyruvate, water dikinase: ppsA (FV140_09705), ppsA (FV140_10245).
  Phosphoenolpyruvate => Pyruvate. ATP + Pyruvate <=> ADP + Phosphoenolpyruvate (R00200, EC 2.7.1.40). Catalysed by pyruvate kinase: pyk (FV140_09070).
  Acetyl phosphate => Acetate. Acetyl phosphate + H2O <=> Acetate + Orthophosphate (R00317, EC 3.6.1.7). Catalysed by acylphosphatase: FV140_05790.
  Acetate <=> Acetyl adenylate. ATP + Acetate <=> Diphosphate + Acetyl adenylate (R00316, EC 6.2.1.1). Catalysed by acetyl-CoA synthetase: FV140_02700, acs (FV140_17645).
  Acetyl adenylate <=> Acetyl-CoA. Acetyl adenylate + CoA <=> AMP + Acetyl-CoA (R00236, EC 6.2.1.1). Catalysed by acetyl-CoA synthetase: FV140_02700, acs.
  Acetyl-CoA => Acetoacetyl-CoA. 2 Acetyl-CoA <=> CoA + Acetoacetyl-CoA (R00238, EC 2.3.1.9). Catalysed by acetyl-CoA C-acetyltransferase: FV140_02525, FV140_06415, FV140_10695, FV140_10835, FV140_16145.
  Acetyl-CoA => (S)-Malate. (S)-Malate + CoA <=> Acetyl-CoA + H2O + Glyoxylate (R00472, EC 2.3.3.9). Catalysed by malate synthase: FV140_03405.
  (S)-Malate <=> Pyruvate. (S)-Malate + NAD+ <=> Pyruvate + CO2 + NADH + H+ (R00214, EC 1.1.1.38). Catalysed by malate dehydrogenase (oxaloacetate-decarboxylating): FV140_18040, FV140_19895.
  Pyruvate => Oxaloacetate. ATP + Pyruvate + HCO3- <=> ADP + Orthophosphate + Oxaloacetate (R00344, EC 6.4.1.1). Catalysed by pyruvate carboxylase: FV140_08315.
  Pyruvate => Acetate. Pyruvate + Ubiquinone + H2O <=> Acetate + Ubiquinol + CO2 (R03145, EC 1.2.5.1). Catalysed by pyruvate dehydrogenase (quinone): FV140_02080, FV140_10300.
  Acetyl-CoA => Malonyl-CoA. ATP + Acetyl-CoA + HCO3- <=> ADP + Orthophosphate + Malonyl-CoA (R00742, EC 6.4.1.2). Catalysed by acetyl-CoA carboxylase biotin carboxyl carrier protein: FV140_05755; acetyl-CoA/propionyl-CoA/long-chain acyl-CoA carboxylase, biotin carboxylase, biotin carboxyl carrier protein: FV140_00245, FV140_06940.
  Acetyl-CoA => alpha-Isopropylmalate. alpha-Isopropylmalate + CoA <=> Acetyl-CoA + 3-Methyl-2-oxobutanoic acid + H2O (R01213, EC 2.3.3.13). Catalysed by 2-isopropylmalate synthase: leuA (FV140_11275).
  Phosphoenolpyruvate => Pyruvate. Nucleoside triphosphate + Pyruvate <=> NDP + Phosphoenolpyruvate (R02320, EC 2.7.1.40). Catalysed by pyruvate kinase: pyk.
  Oxaloacetate <=> Phosphoenolpyruvate. GTP + Oxaloacetate <=> GDP + Phosphoenolpyruvate + CO2 (R00431, EC 4.1.1.32). Catalysed by phosphoenolpyruvate carboxykinase (GTP): FV140_03880.
  Oxaloacetate <=> Phosphoenolpyruvate. ITP + Oxaloacetate <=> IDP + Phosphoenolpyruvate + CO2 (R00726, EC 4.1.1.32). Catalysed by phosphoenolpyruvate carboxykinase (GTP): FV140_03880.
  (S)-Malate <=> Fumarate. (S)-Malate <=> Fumarate + H2O (R01082, EC 4.2.1.2). Catalysed by fumarate hydratase, class II: FV140_06505.
  (S)-Malate <=> Oxaloacetate. (S)-Malate + FAD <=> Oxaloacetate + FADH2 (R01257, EC 1.1.5.4). Catalysed by malate dehydrogenase (quinone): FV140_13900.
  Ethanol <=> Acetaldehyde. Ethanol + NADP+ <=> Acetaldehyde + NADPH + H+ (R00746, EC 1.1.1.2). Catalysed by alcohol dehydrogenase (NADP+): FV140_10360, FV140_14370.
  Acetaldehyde <=> Acetate. Acetaldehyde + NADP+ + H2O <=> Acetate + NADPH + H+ (R00711, EC 1.2.1.-). Catalysed by aldehyde dehydrogenase: FV140_16610.
  Ethanol <=> Acetaldehyde. Ethanol + NAD+ <=> Acetaldehyde + NADH + H+ (R00754, EC 1.1.1.1). Catalysed by alcohol dehydrogenase, propanol-preferring: FV140_09735, FV140_18910.

Other genes on the map:
  FV140_17485: alpha-hydroxy-acid oxidizing protein [K29125; EC 1.1.5.15]

Modules complete in this genome:
  Pyruvate oxidation, pyruvate => acetyl-CoA (M00307)
